MapMan bin: Cell cycle organisation > DNA replication > initiation > MCM8-9 auxiliary complex > component MCM8
Species: Pisum sativum
Database: MapMan bin assignment (PLAZA 5.0)
Identifier: 13.2.2.2.1
Parent bin: Cell cycle organisation > DNA replication > initiation > MCM8-9 auxiliary complex

Genes assigned to this bin (1):
- Psat3g045560
